Organism: Enhydra lutris kenyoni. Proteins placed by automatic annotation (unreviewed entries).

Sub-pathway: XMP from IMP
Step 1 of 1: IMP dehydrogenase (EC 1.1.1.205). Genes: LOC111143842 (A0A2Y9IYP6), LOC111152011 (A0A2Y9JY93)
  IMP + NAD(+) + H2O = XMP + NADH + H(+) [RHEA:11708]

Pathway: XMP biosynthesis via de novo pathway (purine metabolism) in Enhydra lutris kenyoni.
